L-methionine biosynthesis II (plants)

Organism: Daucus carota subsp. Sativus
Source: CarrotCyc enzyme list, placed on PMN pathways by enzyme name (computationally predicted pathway/genome database)

Reactions in order:
1. L-homoserine + ATP => H+ + O-phospho-L-homoserine + ADP (EC 2.7.1.39; HOMOSERKIN-RXN)
   enzyme: homoserine kinase, encoded by DCAR_006270
2. L-cysteine + O-phospho-L-homoserine => L-cystathionine + phosphate (EC 2.5.1.48; CYSPH-RXN)
   no enzyme is linked to this step in the database
3. L-cystathionine => 2-aminoprop-2-enoate + L-homocysteine (EC 4.4.1.8; RXN-15131)
   no enzyme is linked to this step in the database
4. 2-aminoprop-2-enoate => 2-iminopropanoate (RXN-15124; spontaneous)
5. 2-iminopropanoate + H2O => pyruvate + ammonium (EC 3.5.99.10; RXN-15127; spontaneous)
   enzyme: 2-iminopropanoate deaminase, encoded by DCAR_016705
6. 5-methyltetrahydropteroyl tri-L-glutamate + L-homocysteine => tetrahydropteroyl tri-L-glutamate + L-methionine (EC 2.1.1.14; HOMOCYSMET-RXN)
   enzyme: cobalamin-independent homocysteine transmethylase, encoded by DCAR_020659, DCAR_013479, DCAR_009082, DCAR_012288, DCAR_017389
   follows step 3

Genes (7): DCAR_006270, DCAR_016705, DCAR_020659, DCAR_013479, DCAR_009082, DCAR_012288, DCAR_017389

Identifier: PWY-702
Synonyms: L-methionine biosynthesis via O-phospho-homoserine
Pathway class: L-methionine De Novo Biosynthesis
Part of: superpathway of L-lysine, L-threonine and L-methionine biosynthesis II
Evidence in the reference record: computational

Summary (from the reference record of this pathway):
Methionine biosynthesis in plants differs from that in microorganisms. O-phospho-homoserine, instead of O-succinyl-homoserine, is the intermediate converting homoserine to cystathionine. Plants can utilize 5-methyltetrahydropteroyltriglutamate, S-methylmethionine, and S-adenosylmethionine as methyl donors in converting homocysteine to methionine.
